A KEGG organism pathway
Organism: Salvia miltiorrhiza (redroot sage) (Eukaryotes > Plants > Eudicots > Mint family)
Genes are placed on KEGG's reference pathway by orthology. The organism may not use every step.
Only part of this genome's gene assignments is listed here.

[Reaction sequence 1 (genes listed for only part of it)]
1) L-Leucine <=> 4-Methyl-2-oxopentanoate. L-Leucine + 2-Oxoglutarate <=> 4-Methyl-2-oxopentanoate + L-Glutamate (R01090, EC 2.6.1.42). Catalysed by branched-chain amino acid aminotransferase: 131001814, 131010660.
2) 4-Methyl-2-oxopentanoate + Enzyme N6-(lipoyl)lysine => [Dihydrolipoyllysine-residue (2-methylpropanoyl)transferase] S-(3-methylbutanoyl)dihydrolipoyllysine. 4-Methyl-2-oxopentanoate + Thiamin diphosphate <=> 3-Methyl-1-hydroxybutyl-ThPP + CO2 (R07601, EC 1.2.4.4). Catalysed by 2-oxoisovalerate dehydrogenase E1 component subunit beta: 130992633. Then: 3-Methyl-1-hydroxybutyl-ThPP + Enzyme N6-(lipoyl)lysine <=> [Dihydrolipoyllysine-residue (2-methylpropanoyl)transferase] S-(3-methylbutanoyl)dihydrolipoyllysine + Thiamin diphosphate (R07602, EC 1.2.4.4). Catalysed by 2-oxoisovalerate dehydrogenase E1 component subunit beta: 130992633.
3) [Dihydrolipoyllysine-residue (2-methylpropanoyl)transferase] S-(3-methylbutanoyl)dihydrolipoyllysine => 3-Methylbutanoyl-CoA + Enzyme N6-(dihydrolipoyl)lysine. 3-Methylbutanoyl-CoA + Enzyme N6-(dihydrolipoyl)lysine <=> CoA + [Dihydrolipoyllysine-residue (2-methylpropanoyl)transferase] S-(3-methylbutanoyl)dihydrolipoyllysine (R04097, EC 2.3.1.168). Catalysed by 2-oxoisovalerate dehydrogenase E2 component (dihydrolipoyl transacylase): 130991750.
4) Enzyme N6-(dihydrolipoyl)lysine => Enzyme N6-(lipoyl)lysine. Enzyme N6-(dihydrolipoyl)lysine + NAD+ <=> Enzyme N6-(lipoyl)lysine + NADH + H+ (R07618, EC 1.8.1.4). Catalysed by dihydrolipoyl dehydrogenase: 130997493, 131003128, 131021055, 131021059.
5) From the product of step 3: 3-Methylbutanoyl-CoA => 3-Methylcrotonyl-CoA. 3-Methylbutanoyl-CoA + FAD <=> 3-Methylcrotonyl-CoA + FADH2 (R04095, EC 1.3.8.4, 1.3.8.7). Catalysed by acyl-CoA dehydrogenase: 131020999; isovaleryl-CoA dehydrogenase: 131000675.
6) 3-Methylcrotonyl-CoA => 3-Methylglutaconyl-CoA. ATP + 3-Methylcrotonyl-CoA + HCO3- <=> ADP + Orthophosphate + 3-Methylglutaconyl-CoA (R04138, EC 6.4.1.4). Catalysed by 3-methylcrotonyl-CoA carboxylase alpha subunit: 131016311; 3-methylcrotonyl-CoA carboxylase beta subunit: 131004754.
7) 3-Methylglutaconyl-CoA <=> (S)-3-Hydroxy-3-methylglutaryl-CoA. Reaction R02085.
8) (S)-3-Hydroxy-3-methylglutaryl-CoA => Acetoacetate. (S)-3-Hydroxy-3-methylglutaryl-CoA <=> Acetyl-CoA + Acetoacetate (R01360, EC 4.1.3.4). Catalysed by hydroxymethylglutaryl-CoA lyase: 131016840.

[Further reactions]
* 3-Methyl-2-oxobutanoic acid + Thiamin diphosphate => 2-Methyl-1-hydroxypropyl-ThPP. 3-Methyl-2-oxobutanoic acid + Thiamin diphosphate <=> 2-Methyl-1-hydroxypropyl-ThPP + CO2 (R07599, EC 1.2.4.4). Catalysed by 2-oxoisovalerate dehydrogenase E1 component subunit beta: 130992633.
* 2-Methyl-1-hydroxypropyl-ThPP + Enzyme N6-(lipoyl)lysine <=> [Dihydrolipoyllysine-residue (2-methylpropanoyl)transferase] S-(2-methylpropanoyl)dihydrolipoyllysine + Thiamin diphosphate (R07600, EC 1.2.4.4). Catalysed by 2-oxoisovalerate dehydrogenase E1 component subunit beta: 130992633.
* (S)-3-Methyl-2-oxopentanoic acid + Thiamin diphosphate => 2-Methyl-1-hydroxybutyl-ThPP. (S)-3-Methyl-2-oxopentanoic acid + Thiamin diphosphate <=> 2-Methyl-1-hydroxybutyl-ThPP + CO2 (R07603, EC 1.2.4.4). Catalysed by 2-oxoisovalerate dehydrogenase E1 component subunit beta: 130992633.
* Enzyme N6-(lipoyl)lysine + 2-Methyl-1-hydroxybutyl-ThPP => [Dihydrolipoyllysine-residue (2-methylpropanoyl)transferase] S-(2-methylbutanoyl)dihydrolipoyllysine + Thiamin diphosphate. 2-Methyl-1-hydroxybutyl-ThPP + Enzyme N6-(lipoyl)lysine <=> [Dihydrolipoyllysine-residue (2-methylpropanoyl)transferase] S-(2-methylbutanoyl)dihydrolipoyllysine + Thiamin diphosphate (R07604, EC 1.2.4.4). Catalysed by 2-oxoisovalerate dehydrogenase E1 component subunit beta: 130992633.
* [Dihydrolipoyllysine-residue (2-methylpropanoyl)transferase] S-(2-methylbutanoyl)dihydrolipoyllysine => (S)-2-Methylbutanoyl-CoA + Enzyme N6-(dihydrolipoyl)lysine. (S)-2-Methylbutanoyl-CoA + Enzyme N6-(dihydrolipoyl)lysine <=> CoA + [Dihydrolipoyllysine-residue (2-methylpropanoyl)transferase] S-(2-methylbutanoyl)dihydrolipoyllysine (R03174, EC 2.3.1.168). Catalysed by 2-oxoisovalerate dehydrogenase E2 component (dihydrolipoyl transacylase): 130991750.
* (S)-2-Methylbutanoyl-CoA => 2-Methylbut-2-enoyl-CoA. (S)-2-Methylbutanoyl-CoA + Acceptor <=> 2-Methylbut-2-enoyl-CoA + Reduced acceptor (R03172, EC 1.3.8.7). Catalysed by acyl-CoA dehydrogenase: 131020999.
* 2-Methylbut-2-enoyl-CoA => (2S,3S)-3-Hydroxy-2-methylbutanoyl-CoA. (2S,3S)-3-Hydroxy-2-methylbutanoyl-CoA <=> 2-Methylbut-2-enoyl-CoA + H2O (R04204, EC 4.2.1.17). Catalysed by enoyl-CoA hydratase: 131024248.
* 2-Methylacetoacetyl-CoA => Propanoyl-CoA + Acetyl-CoA. Propanoyl-CoA + Acetyl-CoA <=> CoA + 2-Methylacetoacetyl-CoA (R00927, EC 2.3.1.16). Catalysed by acetyl-CoA acyltransferase 1: 130991840, 131001276.
* Acetyl-CoA <=> Acetoacetyl-CoA. 2 Acetyl-CoA <=> CoA + Acetoacetyl-CoA (R00238, EC 2.3.1.16, 2.3.1.9). Catalysed by acetyl-CoA C-acetyltransferase: 130985934, 131009528; acetyl-CoA acyltransferase 1: 130991840, 131001276.
* Acetyl-CoA + Acetoacetyl-CoA => (S)-3-Hydroxy-3-methylglutaryl-CoA. (S)-3-Hydroxy-3-methylglutaryl-CoA + CoA <=> Acetyl-CoA + H2O + Acetoacetyl-CoA (R01978, EC 2.3.3.10). Catalysed by hydroxymethylglutaryl-CoA synthase: 131026271.
* [Dihydrolipoyllysine-residue (2-methylpropanoyl)transferase] S-(2-methylpropanoyl)dihydrolipoyllysine => 2-Methylpropanoyl-CoA + Enzyme N6-(dihydrolipoyl)lysine. 2-Methylpropanoyl-CoA + Enzyme N6-(dihydrolipoyl)lysine <=> CoA + [Dihydrolipoyllysine-residue (2-methylpropanoyl)transferase] S-(2-methylpropanoyl)dihydrolipoyllysine (R02662, EC 2.3.1.168). Catalysed by 2-oxoisovalerate dehydrogenase E2 component (dihydrolipoyl transacylase): 130991750.
* 2-Methylpropanoyl-CoA => 2-Methylprop-2-enoyl-CoA. 2-Methylpropanoyl-CoA + Acceptor <=> 2-Methylprop-2-enoyl-CoA + Reduced acceptor (R02661, EC 1.3.8.7). Catalysed by acyl-CoA dehydrogenase: 131020999.
* 2-Methylprop-2-enoyl-CoA => (S)-3-Hydroxyisobutyryl-CoA. 2-Methylprop-2-enoyl-CoA + H2O <=> (S)-3-Hydroxyisobutyryl-CoA (R04224, EC 4.2.1.17). Catalysed by enoyl-CoA hydratase: 131024248.
* (S)-3-Hydroxyisobutyryl-CoA => (S)-3-Hydroxyisobutyrate. (S)-3-Hydroxyisobutyryl-CoA + H2O <=> CoA + (S)-3-Hydroxyisobutyrate (R05064, EC 3.1.2.4). Catalysed by 3-hydroxyisobutyryl-CoA hydrolase: 131024879.
* (S)-3-Hydroxyisobutyrate <=> (S)-Methylmalonate semialdehyde. (S)-3-Hydroxyisobutyrate + NAD+ <=> (S)-Methylmalonate semialdehyde + NADH + H+ (R05066, EC 1.1.1.31). Catalysed by 3-hydroxyisobutyrate dehydrogenase: 131003267; 3-hydroxyisobutyrate/3-hydroxypropionate dehydrogenase: 130985108.
* (S)-Methylmalonate semialdehyde => Methylmalonate. (S)-Methylmalonate semialdehyde + NAD+ + H2O <=> Methylmalonate + NADH + H+ (R03869, EC 1.2.1.3). Catalysed by aldehyde dehydrogenase (NAD+): 130986696, 130986702, 130992606, 130993649, 131011863, 131014047, 131014069, 131021187; aldehyde dehydrogenase family 7 member A1: 131004093.
* Methylmalonate => (R)-Methylmalonyl-CoA. Methylmalonate + CoA + ATP <=> (R)-Methylmalonyl-CoA + AMP + Diphosphate (R03383, EC 6.2.1.-). Catalysed by malonyl-CoA/methylmalonyl-CoA synthetase: 130992468, 131011936.
* 3-Methylcrotonyl-CoA <=> 3-Hydroxyisovaleryl-CoA. 3-Hydroxyisovaleryl-CoA <=> 3-Methylcrotonyl-CoA + H2O (R04137, EC 4.2.1.17). Catalysed by enoyl-CoA hydratase: 131024248.
* L-Valine <=> 3-Methyl-2-oxobutanoic acid. L-Valine + 2-Oxoglutarate <=> 3-Methyl-2-oxobutanoic acid + L-Glutamate (R01214, EC 2.6.1.42). Catalysed by branched-chain amino acid aminotransferase: 131001814, 131010660.
* (R)-3-Amino-2-methylpropanoate <=> 2-Methyl-3-oxopropanoate. (R)-3-Amino-2-methylpropanoate + Pyruvate <=> 2-Methyl-3-oxopropanoate + L-Alanine (R02050, EC 2.6.1.40). Catalysed by alanine-glyoxylate transaminase / (R)-3-amino-2-methylpropionate-pyruvate transaminase: 131002305, 131021738, 131021776, 131022766.
* L-Isoleucine <=> (S)-3-Methyl-2-oxopentanoic acid. L-Isoleucine + 2-Oxoglutarate <=> (S)-3-Methyl-2-oxopentanoic acid + L-Glutamate (R02199, EC 2.6.1.42). Catalysed by branched-chain amino acid aminotransferase: 131001814, 131010660.

The pathway described above: Valine, leucine and isoleucine degradation - Salvia miltiorrhiza (redroot sage)
KEGG pathway smil00280
Class: Metabolism > Amino acid metabolism
